A KEGG organism pathway
Organism: Beijerinckiaceae bacterium RH AL1 (Prokaryotes > Bacteria > Alphaproteobacteria > unclassified Beijerinckiaceae)
Projected from a reference pathway through KEGG orthologs, so not all of it need apply to this organism.

## Genes
- lcfA (RHAL1_00578): Long-chain-fatty-acid--CoA ligase [K01897; EC 6.2.1.3]
- RHAL1_03941: AMP-dependent synthetase and ligase [K01897; EC 6.2.1.3]
- RHAL1_02349: NAD+ diphosphatase [K03426; EC 3.6.1.22]
- RHAL1_01377: MCD, Malonyl-CoA decarboxylase MCD [K01578; EC 4.1.1.9]
- sgaA (RHAL1_01353): Serine--glyoxylate aminotransferase [K00830; EC 2.6.1.44, 2.6.1.45, 2.6.1.51]
- icd (RHAL1_00076): Isocitrate dehydrogenase [NADP] [K00031; EC 1.1.1.42]
- katA (RHAL1_01790): Catalase
- RHAL1_02955: Catalase-related peroxidase [K03781; EC 1.11.1.6]
- sodB (RHAL1_01672): superoxide dismutase, Fe [K04564; EC 1.15.1.1]

Name of this pathway: Peroxisome - Beijerinckiaceae bacterium RH AL1
KEGG pathway bbar04146
Class: Cellular Processes > Transport and catabolism

Peroxisomes are essential organelles that play a key role in redox signalling and lipid homeostasis. They contribute to many crucial metabolic processes such as fatty acid oxidation, biosynthesis of ether lipids and free radical detoxification. The biogenesis of peroxisomes starts with the early peroxins PEX3, PEX16 and PEX19 and proceeds via several steps. The import of membrane proteins into peroxisomes needs PEX19 for recognition, targeting and insertion via docking at PEX3. Matrix proteins in the cytosol are recognized by peroxisomal targeting signals (PTS) and transported to the docking complex at the peroxisomal membrane. Peroxisomes' deficiencies lead to severe and often fatal inherited peroxisomal disorders (PD). PDs are usually classified in two groups. The first group is disorders of peroxisome biogenesis which include Zellweger syndrome, and the second group is single peroxisomal enzyme deficiencies.
